N(7)-methylguanine-tRNA biosynthesis in Nonlabens marinus S1-08

Class: tRNA modification. Proteins placed by automatic annotation (unreviewed entries).

Member: tRNA (guanine(46)-N(7))-methyltransferase (EC 2.1.1.33). Genes: trmB (NMS_1155, W8VPP6)
  guanosine(46) in tRNA + S-adenosyl-L-methionine = N(7)-methylguanosine(46) in tRNA + S-adenosyl-L-homocysteine [RHEA:42708]
